L-serine biosynthesis in Equus asinus

Class: Amino-acid biosynthesis. Proteins placed by automatic annotation (unreviewed entries).

Sub-pathway: L-serine from 3-phospho-D-glycerate
Step 1 of 3: phosphoglycerate dehydrogenase (EC 1.1.1.95). Genes: PHGDH (A0A8C4PJ62)
  (2R)-3-phosphoglycerate + NAD(+) = 3-phosphooxypyruvate + NADH + H(+) [RHEA:12641]
Step 2 of 3: phosphoserine transaminase (EC 2.6.1.52). Genes: PSAT1 (A0A8C4PHW6)
  O-phospho-L-serine + 2-oxoglutarate = 3-phosphooxypyruvate + L-glutamate [RHEA:14329]
Step 3 of 3: phosphoserine phosphatase (EC 3.1.3.3). Genes: PSPH (A0A8C4LQ69)
  O-phospho-L-serine + H2O = L-serine + phosphate [RHEA:21208]
  O-phospho-D-serine + H2O = D-serine + phosphate [RHEA:24873]
